Organism: Triticum turgidum
Source: MapMan bin assignment (PLAZA 5.0)

Genes assigned to this bin (7):
TRITD3Av1G131550 TRITD3Bv1G116540 TRITD4Av1G144460 TRITD4Bv1G058970 TRITD5Av1G006250 TRITD5Av1G115780 TRITD5Bv1G097020

MapMan bin: Protein translocation > endoplasmic reticulum > co-translational insertion system > Sec61 subcomplex > subunit beta
Identifier: 23.3.1.3.2
Parent bin: Protein translocation > endoplasmic reticulum > co-translational insertion system > Sec61 subcomplex
